Organism: Colwellia psychrerythraea 34H. Proteins placed by automatic annotation (unreviewed entries).

Sub-pathway: L-glutamate from L-proline
Step 2 of 2: L-glutamate gamma-semialdehyde dehydrogenase (EC 1.2.1.88); proline dehydrogenase (EC 1.5.5.2). Genes: putA (CPS_4410, Q47VW3)
  L-glutamate 5-semialdehyde + NAD(+) + H2O = L-glutamate + NADH + 2 H(+) [RHEA:30235]
  L-proline + a quinone = (S)-1-pyrroline-5-carboxylate + a quinol + H(+) [RHEA:23784]

Pathway: L-proline degradation into L-glutamate (amino-acid degradation) in Colwellia psychrerythraea 34H.
